LPS core biosynthesis in Bordetella genomosp. 5

Class: Bacterial outer membrane biogenesis. Proteins placed by automatic annotation (unreviewed entries).

Member: lipid IVA 3-deoxy-D-manno-octulosonic acid transferase (EC 2.4.99.12). Genes: CAL25_00175 (A0A261U050)
  lipid IVA (E. coli) + CMP-3-deoxy-beta-D-manno-octulosonate = alpha-Kdo-(2->6)-lipid IVA (E. coli) + CMP + H(+) [RHEA:28066]
Member: 3-deoxy-D-manno-octulosonic acid kinase (EC 2.7.1.166). Genes: kdkA (CAL25_13940, A0A261TIX6)
  an alpha-Kdo-(2->6)-lipid IVA + ATP = a 4-O-phospho-alpha-Kdo-(2->6)-lipid IVA + ADP + H(+) [RHEA:74271]
